Pentose phosphate pathway in Dinghuibacter silviterrae

Class: Carbohydrate degradation. Proteins placed by automatic annotation (unreviewed entries).

Sub-pathway: D-ribose 5-phosphate from D-ribulose 5-phosphate (non-oxidative stage)
Step 1 of 1: ribose-5-phosphate isomerase (EC 5.3.1.6). Genes: rpiA (EDB95_2205, A0A4R8DSE1)
  aldehydo-D-ribose 5-phosphate = D-ribulose 5-phosphate [RHEA:14657]

Sub-pathway: D-ribulose 5-phosphate from D-glucose 6-phosphate (oxidative stage)
Step 1 of 3: glucose-6-phosphate dehydrogenase (NADP(+)) (EC 1.1.1.49); glucose-6-phosphate dehydrogenase [NAD(P)(+)] (EC 1.1.1.363). Genes: zwf (EDB95_0790, A0A4R8DNW9)
  D-glucose 6-phosphate + NADP(+) = 6-phospho-D-glucono-1,5-lactone + NADPH + H(+) [RHEA:15841]
Step 2 of 3: 6-phosphogluconolactonase (EC 3.1.1.31). Genes: pgl (EDB95_0789, A0A4R8DPJ1)
  6-phospho-D-glucono-1,5-lactone + H2O = 6-phospho-D-gluconate + H(+) [RHEA:12556]
Step 3 of 3: phosphogluconate dehydrogenase (NADP(+)-dependent, decarboxylating) (EC 1.1.1.44). Genes: EDB95_0791 (A0A4R8DRL2)
  6-phospho-D-gluconate + NADP(+) = D-ribulose 5-phosphate + CO2 + NADPH [RHEA:10116]
